Predicted complex KCTD9-NRP1
Organism: Homo sapiens
Complex Portal accession: CPX-20131

Components:
NRP1 (Neuropilin-1, UniProt O14786)
KCTD9 (BTB/POZ domain-containing protein KCTD9, UniProt Q7L273)

hu.MAP: huMAP3_05202.1
Evidence: machine learning method evidence used in automatic assertion (ECO:0008004)